Organism: Allium sativum
Source: MapMan bin assignment (PLAZA 5.0)

Genes assigned to this bin (1):
- Asa6G02466

MapMan bin: DNA damage response > DNA repair polymerase activities > DNA polymerase eta (POLH)
Identifier: 14.2.1
Parent bin: DNA damage response > DNA repair polymerase activities
